Organism: Mycobacterium asiaticum. Proteins placed by automatic annotation (unreviewed entries).

Member: coproporphyrin ferrochelatase (EC 4.99.1.9). Genes: cpfC (A5636_12800, A0A1A3MTZ8)
  Fe-coproporphyrin III + 2 H(+) = coproporphyrin III + Fe(2+) [RHEA:49572]

Pathway: protoheme biosynthesis (porphyrin-containing compound metabolism) in Mycobacterium asiaticum.
